Peptidoglycan recycling in Gilliamella intestini

Class: Cell wall biogenesis. Proteins placed by automatic annotation (unreviewed entries).

Member: anhydro-N-acetylmuramic acid kinase (EC 2.7.1.170). Genes: anmK (GA0061080_100570, A0A1C3ZMG9)
  1,6-anhydro-N-acetyl-beta-muramate + ATP + H2O = N-acetyl-D-muramate 6-phosphate + ADP + H(+) [RHEA:24952]
Member: UDP-N-acetylmuramate L-alanyl-gamma-D-glutamyl-meso-2,6-diaminoheptanedioate ligase (EC 6.3.2.45). Genes: mpl (GA0061080_101533, A0A1C4AZH7)
  UDP-N-acetyl-alpha-D-muramate + L-alanyl-gamma-D-glutamyl-meso-2,6-diaminopimelate + ATP = UDP-N-acetyl-alpha-D-muramoyl-L-alanyl-gamma-D-glutamyl-meso-2,6-diaminopimelate + ADP + phosphate + H(+) [RHEA:29563]
Other members. Genes: nagZ (GA0061080_100435, A0A1C3ZDF1)
